Aminoacyl-tRNA biosynthesis - Fulvivirga lutea
KEGG pathway fuv00970
Organism: Fulvivirga lutea (Prokaryotes > Bacteria > Bacteroidota > Fulvivirga)
Derived from the reference map by orthology, which does not show that the pathway is active here.
Class: Genetic Information Processing > Translation

## Reactions
- L-Tyrosine => L-Tyrosyl-tRNA(Tyr). ATP + L-Tyrosine + tRNA(Tyr) <=> AMP + Diphosphate + L-Tyrosyl-tRNA(Tyr) (R02918, EC 6.1.1.1). Catalysed by tyrosyl-tRNA synthetase: JR347_12420.
- L-Alanine => L-Alanyl-tRNA. ATP + L-Alanine + tRNA(Ala) <=> AMP + Diphosphate + L-Alanyl-tRNA (R03038, EC 6.1.1.7). Catalysed by alanyl-tRNA synthetase: alaS (JR347_13975).
- L-Arginine => L-Arginyl-tRNA(Arg). ATP + L-Arginine + tRNA(Arg) <=> AMP + Diphosphate + L-Arginyl-tRNA(Arg) (R03646, EC 6.1.1.19). Catalysed by arginyl-tRNA synthetase: JR347_09425.
- L-Asparagine => L-Asparaginyl-tRNA(Asn). ATP + L-Asparagine + tRNA(Asn) <=> AMP + Diphosphate + L-Asparaginyl-tRNA(Asn) (R03648, EC 6.1.1.22). Catalysed by asparaginyl-tRNA synthetase: asnS (JR347_07530).
- L-Asparaginyl-tRNA(Asn) => L-Aspartyl-tRNA(Asn). L-Asparaginyl-tRNA(Asn) + L-Glutamate + Orthophosphate + ADP <=> L-Aspartyl-tRNA(Asn) + L-Glutamine + ATP + H2O (R04212, EC 6.3.5.6). Catalysed by aspartyl-tRNA(Asn)/glutamyl-tRNA(Gln) amidotransferase subunit A: gatA (JR347_18240); aspartyl-tRNA(Asn)/glutamyl-tRNA(Gln) amidotransferase subunit B: gatB (JR347_13970); aspartyl-tRNA(Asn)/glutamyl-tRNA(Gln) amidotransferase subunit C: gatC (JR347_01150).
- L-Cysteine => L-Cysteinyl-tRNA(Cys). ATP + L-Cysteine + tRNA(Cys) <=> AMP + Diphosphate + L-Cysteinyl-tRNA(Cys) (R03650, EC 6.1.1.16). Catalysed by cysteinyl-tRNA synthetase: JR347_15120.
- L-Glutamine => Glutaminyl-tRNA. ATP + L-Glutamine + tRNA(Gln) <=> AMP + Diphosphate + Glutaminyl-tRNA (R03652, EC 6.1.1.18). Catalysed by glutaminyl-tRNA synthetase: JR347_12830.
- Glutaminyl-tRNA => L-Glutamyl-tRNA(Gln). Glutaminyl-tRNA + L-Glutamate + Orthophosphate + ADP <=> L-Glutamyl-tRNA(Gln) + L-Glutamine + ATP + H2O (R03905, EC 6.3.5.7). Catalysed by aspartyl-tRNA(Asn)/glutamyl-tRNA(Gln) amidotransferase subunit A: gatA; aspartyl-tRNA(Asn)/glutamyl-tRNA(Gln) amidotransferase subunit B: gatB; aspartyl-tRNA(Asn)/glutamyl-tRNA(Gln) amidotransferase subunit C: gatC.
- Glycine => Glycyl-tRNA(Gly). ATP + Glycine + tRNA(Gly) <=> AMP + Diphosphate + Glycyl-tRNA(Gly) (R03654, EC 6.1.1.14). Catalysed by glycyl-tRNA synthetase: JR347_04650.
- L-Histidine => L-Histidyl-tRNA(His). ATP + L-Histidine + tRNA(His) <=> AMP + Diphosphate + L-Histidyl-tRNA(His) (R03655, EC 6.1.1.21). Catalysed by histidyl-tRNA synthetase: JR347_10355.
- L-Isoleucine => L-Isoleucyl-tRNA(Ile). ATP + L-Isoleucine + tRNA(Ile) <=> AMP + Diphosphate + L-Isoleucyl-tRNA(Ile) (R03656, EC 6.1.1.5). Catalysed by isoleucyl-tRNA synthetase: JR347_04670.
- L-Leucine => L-Leucyl-tRNA. ATP + L-Leucine + tRNA(Leu) <=> AMP + Diphosphate + L-Leucyl-tRNA (R03657, EC 6.1.1.4). Catalysed by leucyl-tRNA synthetase: JR347_16360.
- L-Lysine => L-Lysyl-tRNA. ATP + L-Lysine + tRNA(Lys) <=> AMP + Diphosphate + L-Lysyl-tRNA (R03658, EC 6.1.1.6). Catalysed by lysyl-tRNA synthetase, class II: lysS (JR347_01260).
- L-Methionine => L-Methionyl-tRNA. ATP + L-Methionine + tRNA(Met) <=> AMP + Diphosphate + L-Methionyl-tRNA (R03659, EC 6.1.1.10). Catalysed by methionyl-tRNA synthetase: metG (JR347_15405).
- L-Methionyl-tRNA + 10-Formyltetrahydrofolate <=> Tetrahydrofolate + N-Formylmethionyl-tRNA (R03940, EC 2.1.2.9). Catalysed by methionyl-tRNA formyltransferase: JR347_09365, JR347_14635.
- L-Phenylalanine => L-Phenylalanyl-tRNA(Phe). ATP + L-Phenylalanine + tRNA(Phe) <=> AMP + Diphosphate + L-Phenylalanyl-tRNA(Phe) (R03660, EC 6.1.1.20). Catalysed by phenylalanyl-tRNA synthetase alpha chain: pheS (JR347_04755); phenylalanyl-tRNA synthetase beta chain: JR347_17730.
- L-Proline => L-Prolyl-tRNA(Pro). ATP + L-Proline + tRNA(Pro) <=> AMP + Diphosphate + L-Prolyl-tRNA(Pro) (R03661, EC 6.1.1.15). Catalysed by prolyl-tRNA synthetase: JR347_18145.
- L-Serine => L-Seryl-tRNA(Ser). ATP + L-Serine + tRNA(Ser) <=> AMP + Diphosphate + L-Seryl-tRNA(Ser) (R03662, EC 6.1.1.11). Catalysed by seryl-tRNA synthetase: serS (JR347_00195).
- L-Threonine => L-Threonyl-tRNA(Thr). ATP + L-Threonine + tRNA(Thr) <=> AMP + Diphosphate + L-Threonyl-tRNA(Thr) (R03663, EC 6.1.1.3). Catalysed by threonyl-tRNA synthetase: thrS (JR347_13755).
- L-Tryptophan => L-Tryptophanyl-tRNA(Trp). ATP + L-Tryptophan + tRNA(Trp) <=> AMP + Diphosphate + L-Tryptophanyl-tRNA(Trp) (R03664, EC 6.1.1.2). Catalysed by tryptophanyl-tRNA synthetase: trpS (JR347_14400).
- L-Valine => L-Valyl-tRNA(Val). ATP + L-Valine + tRNA(Val) <=> AMP + Diphosphate + L-Valyl-tRNA(Val) (R03665, EC 6.1.1.9). Catalysed by valyl-tRNA synthetase: JR347_08460.
- L-Aspartate => L-Aspartyl-tRNA(Asp). tRNA(Asp) + L-Aspartate + ATP <=> L-Aspartyl-tRNA(Asp) + Diphosphate + AMP (R05577, EC 6.1.1.12). Catalysed by aspartyl-tRNA synthetase: aspS (JR347_07810).
- L-Glutamate => L-Glutamyl-tRNA(Glu). tRNA(Glu) + L-Glutamate + ATP <=> L-Glutamyl-tRNA(Glu) + Diphosphate + AMP (R05578, EC 6.1.1.17). Catalysed by glutamyl-tRNA synthetase: JR347_05860.
- L-Serine => L-Seryl-tRNA(Sec). ATP + L-Serine + tRNA(Sec) <=> AMP + Diphosphate + L-Seryl-tRNA(Sec) (R08218, EC 6.1.1.11). Catalysed by seryl-tRNA synthetase: serS.

## Other genes on the map
- JR347_02310: tRNA-Ala [K14218]
- JR347_17075: tRNA-Ala [K14218]
- JR347_17875: tRNA-Ala [K14218]
- JR347_07555: tRNA-Arg [K14219]
- JR347_11620: tRNA-Arg [K14219]
- JR347_14465: tRNA-Arg [K14219]
- JR347_17785: tRNA-Arg [K14219]
- JR347_00480: tRNA-Asn [K14220]
- JR347_12375: tRNA-Asp [K14221]
- JR347_10900: tRNA-Cys [K14222]
- JR347_15385: tRNA-Gln [K14223]
- JR347_14870: tRNA-Glu [K14224]
- JR347_00055: tRNA-Gly [K14225]
- JR347_04290: tRNA-Gly [K14225]
- JR347_01990: tRNA-His [K14226]
- JR347_02315: tRNA-Ile [K14227]
- JR347_17080: tRNA-Ile [K14227]
- JR347_04295: tRNA-Leu [K14228]
- JR347_10835: tRNA-Leu [K14228]
- JR347_17110: tRNA-Leu [K14228]
- JR347_17630: tRNA-Leu [K14228]
- JR347_17305: tRNA-Lys [K14229]
- JR347_06045: tRNA-Met [K14230]
- JR347_09010: tRNA-Ile [K14230]
- JR347_13420: tRNA-Met [K14230]
- JR347_04140: tRNA-Phe [K14231]
- JR347_07045: tRNA-Pro [K14232]
- JR347_11625: tRNA-Pro [K14232]
- JR347_01820: tRNA-Ser [K14233]
- JR347_11615: tRNA-Ser [K14233]
- JR347_16505: tRNA-Ser [K14233]
- JR347_00050: tRNA-Thr [K14234]
- JR347_13235: tRNA-Thr [K14234]
- JR347_00040: tRNA-Trp [K14235]
- JR347_00060: tRNA-Tyr [K14236]
- JR347_02365: tRNA-Val [K14237]
- JR347_02370: tRNA-Val [K14237]
